2529381.3 (emmamglass/ProbioticsAndWomensHealth): Valine, leucine and isoleucine degradation
Organism: Enterobacter wuhouensis
16 reactions and 13 genes.
The model file names no subsystems; reactions are grouped by the subsystem or pathway that their identifiers have in BiGG, VMH, KEGG or MetaCyc, so a group may be only a fragment of its pathway.
Gene identifiers with a prefix, such as sei:SPC_4090, appear to be sequence matches in KEGG and can belong to other species.

1. (2S,3S)-3-hydroxy-2-methylbutanoyl-CoA:NAD+ oxidoreductase (rxn35545_c), EC 1.1.1.178, 1.1.1.35
   2-methyl-3-hydroxy-butyryl-CoA + NAD <-> 2-Methylacetoacetyl-CoA + NADH + H+  (cytosol)
   Genes: sei:SPC_4090 or ecle:ECNIH2_16265 or eau:DI57_19555

2. Acetyl-Coa C-Acyltransferase (rxn33120_c), EC 2.3.1.16, 2.3.1.9
   CoA + 2-Methylacetoacetyl-CoA <-> Acetyl-CoA + Propionyl-CoA  (cytosol)
   Genes: echg:FY206_17415 or ecln:ECNIH4_21675

3. (S)-3-Hydroxyisobutyryl-CoA hydro-lyase (rxn02949_c), EC 4.2.1.17
   Methacrylyl-CoA + H2O <-> (S)-3-Hydroxyisobutyryl-CoA  (cytosol)
   Genes: sei:SPC_4090 or dex:HWD60_13890 or ecle:ECNIH2_16265 or ebg:FAI37_18920 or eau:DI57_19555

4. 3-Hydroxy-2-methylpropanoate:NAD+ oxidoreductase (rxn35544_c), EC 1.1.1.31, 1.1.1.35
   (2R)-3-hydroxy-2-methylpropanoate + NAD <-> (2S)-2-methyl-3-oxopropanoate + NADH + H+  (cytosol)
   Genes: sei:SPC_4090 or ecle:ECNIH2_16265 or eau:DI57_19555 or bug:BC1001_3822

5. Unsaturated Acyl-Coa Hydratase (rxn37861_c), EC 4.2.1.17
   2-methyl-3-hydroxy-butyryl-CoA <-> Tiglyl-CoA + H2O  (cytosol)
   Genes: sei:SPC_4090 or dex:HWD60_13890 or ecle:ECNIH2_16265 or ebg:FAI37_18920 or eau:DI57_19555

6. (S)-Methylmalonate semialdehyde:NAD+ oxidoreductase (rxn32720_c), EC 1.2.1.3
   3-Oxo-2-methylpropanoate + H2O + NAD <-> Methylmalonate + NADH + 2 H+  (cytosol)
   Genes: eclz:LI64_02915

7. Methylmalonyl-Coa Epimerase (rxn01996_c), EC 5.1.99.1
   L-methylmalonyl-CoA <-> D-methylmalonyl-CoA  (cytosol)
   Genes: frp:AX769_17625

8. Isovaleryl-Coa Dehydrogenase (rxn27956_c), EC 1.3.8.4, 1.3.99.10, 1.3.99.3
   Isovaleryl-CoA + FAD <-> FADH2 + Dimethylacryloyl-CoA  (cytosol)
   Genes: bpt:Bpet0839

9. Enoyl-Coa Hydratase, 3-Hydroxyisovaleryl-Coa Forming (rxn35541_c), EC 4.2.1.17
   Dimethylacryloyl-CoA + H2O <-> 3-Hydroxyisovaleryl-CoA  (cytosol)
   Genes: sei:SPC_4090 or dex:HWD60_13890 or ecle:ECNIH2_16265 or ebg:FAI37_18920 or eau:DI57_19555

10. Valine Transaminase (rxn38055_c), EC 2.6.1.42, 2.6.1.6
   2-Oxoglutarate + L-Valine <-> L-Glutamate + 3-Methyl-2-oxobutanoate  (cytosol)
   Genes: ecln:ECNIH4_22035

11. Isoleucine Transaminase (rxn38053_c), EC 2.6.1.42
   L-Isoleucine + 2-Oxoglutarate <-> L-Glutamate + 3MOP  (cytosol)
   Genes: ecln:ECNIH4_22035

12. BRANCHED-CHAINAMINOTRANSFERLEU-RXN (rxn38054_c), EC 2.6.1.42, 2.6.1.6, 2.6.1.67
   L-Leucine + 2-Oxoglutarate <-> L-Glutamate + 4MOP  (cytosol)
   Genes: ecln:ECNIH4_22035

13. 3-methyl-2-oxobutanoate dehydrogenase, 4-Methyl-2-oxopentanoate transforming (rxn35554_c), EC 1.2.4.4
   4MOP + TPP + H+ <-> 3-Methyl-1-hydroxybutyl-TPP + CO2  (cytosol)
   Genes: sta:STHERM_c19760

14. 3-methyl-2-oxobutanoate dehydrogenase, 3-Methyl-2-oxopentanoate transforming (rxn35553_c), EC 1.2.4.4
   TPP + H+ + 3MOP <-> 2-Methyl-1-hydroxybutyl-TPP + CO2  (cytosol)
   Genes: sta:STHERM_c19760

15. 3-methyl-2-oxobutanoate dehydrogenase (rxn35549_c), EC 1.2.4.4
   TPP + H+ + 3-Methyl-2-oxobutanoate <-> CO2 + 2-Methyl-1-hydroxypropyl-TPP  (cytosol)
   Genes: sta:STHERM_c19760

16. 3-methyl-2-oxobutanoate dehydrogenase, 2-Methyl-1-hydroxypropyl-ThPP transforming (rxn35551_c), EC 1.2.4.4
   2-Methyl-1-hydroxypropyl-TPP + Lipoamide <-> TPP + S-(2-Methylpropionyl)-dihydrolipoamide  (cytosol)
   Genes: sta:STHERM_c19760

Genes: sei:SPC_4090, ecle:ECNIH2_16265, eau:DI57_19555, dex:HWD60_13890, ebg:FAI37_18920, bug:BC1001_3822, echg:FY206_17415, ecln:ECNIH4_21675, sta:STHERM_c19760, eclz:LI64_02915, frp:AX769_17625, bpt:Bpet0839, ecln:ECNIH4_22035